Organism: Labrys okinawensis. Proteins placed by automatic annotation (unreviewed entries).

Sub-pathway: phosphatidylethanolamine from CDP-diacylglycerol
Step 2 of 2: phosphatidylserine decarboxylase (EC 4.1.1.65). Genes: psd (C5L14_14045, A0A2S9QAT8)
  a 1,2-diacyl-sn-glycero-3-phospho-L-serine + H(+) = a 1,2-diacyl-sn-glycero-3-phosphoethanolamine + CO2 [RHEA:20828]

Pathway: phosphatidylethanolamine biosynthesis (phospholipid metabolism) in Labrys okinawensis.
